Organism: Marinomonas profundi. Proteins placed by automatic annotation (unreviewed entries).

Other members. Genes: efp (HGG82_16060, A0A847RCS4)

Pathway: polypeptide chain elongation (protein biosynthesis) in Marinomonas profundi.
